One subsystem of AGORA2 Anaeroglobus geminatus F0357, a genome-scale metabolic model of Anaeroglobus geminatus F0357, version 2.01: 11 reactions and 11 genes.

1. glycine-cleavage complex, EC 1.8.1.4
   Dihydrolipolprotein + NAD+ => H+ + Lipoylprotein + NADH  (cytosol)
   Genes: HMPREF0080_RS00635

2. homoserine dehydrogenase (NADH), EC 1.1.1.3
   L-homoserine + NAD+ <=> L-Aspartate 4-semialdehyde + H+ + NADH  (cytosol)
   Genes: HMPREF0080_RS05735

3. aspartate-semialdehyde dehydrogenase, EC 1.2.1.11
   L-Aspartate 4-semialdehyde + NADP+ + phosphate <=> 4-Phospho-L-aspartate + H+ + NADPH  (cytosol)
   Genes: HMPREF0080_RS08495

4. homoserine dehydrogenase (NADPH), EC 1.1.1.3
   L-homoserine + NADP+ <=> L-Aspartate 4-semialdehyde + H+ + NADPH  (cytosol)
   Genes: HMPREF0080_RS05735

5. homoserine kinase, EC 2.7.1.39
   ATP + L-homoserine => ADP + H+ + O-phosphonato-L-homoserine(2-)  (cytosol)
   Genes: HMPREF0080_RS05740

6. Threonine Synthase, EC 4.2.3.1
   H2O + O-phosphonato-L-homoserine(2-) => phosphate + L-threonine  (cytosol)
   Genes: HMPREF0080_RS04875

7. Threonine Aldolase, EC 4.1.2.5
   L-threonine <=> Acetaldehyde + Glycine  (cytosol)
   Genes: HMPREF0080_RS01780

8. Glycine Hydroxymethyltransferase, Reversible, EC 2.1.2.1
   L-serine + 5,6,7,8-Tetrahydrofolate <=> Glycine + H2O + 5,10-Methylenetetrahydrofolate  (cytosol)

9. L-Threonine Deaminase, EC 4.3.1.19
   L-threonine => 2-Oxobutanoate + Ammonium  (cytosol)
   Genes: HMPREF0080_RS05155

10. 3-Phospho-D-glycerateNAD+ 2-oxidoreductase, EC 1.1.1.95
   3-Phospho-D-glycerate + NAD+ <=> 3-phosphonatooxypyruvate(3-) + H+ + NADH  (cytosol)
   Genes: HMPREF0080_RS06995 or HMPREF0080_RS04675 or HMPREF0080_RS06770

11. Phosphoserine Phosphatase (L-Serine), EC 3.1.3.3
   H2O + O-Phospho-L-serine => phosphate + L-serine  (cytosol)
   Genes: HMPREF0080_RS06935

Subsystem: Glycine, serine, alanine, and threonine metabolism